Organism: Beta vulgaris
Source: MapMan bin assignment (PLAZA 5.0)

Genes assigned to this bin (1):
- EL10Ac9g22626

MapMan bin: Protein biosynthesis > organelle machinery > plastidial ribosome > large ribosomal subunit proteome > component psRPL9
Identifier: 17.7.2.1.7
Parent bin: Protein biosynthesis > organelle machinery > plastidial ribosome > large ribosomal subunit proteome
